Aminoacyl-tRNA biosynthesis - Niabella defluvii
KEGG pathway ndf00970
Organism: Niabella defluvii (Prokaryotes > Bacteria > Bacteroidota > Niabella)
Derived from the reference map by orthology, which does not show that the pathway is active here.
Only part of this genome's gene assignments is listed here.
Class: Genetic Information Processing > Translation

Reactions
L-Asparaginyl-tRNA(Asn) => L-Aspartyl-tRNA(Asn). L-Asparaginyl-tRNA(Asn) + L-Glutamate + Orthophosphate + ADP <=> L-Aspartyl-tRNA(Asn) + L-Glutamine + ATP + H2O (R04212, EC 6.3.5.6). Catalysed by aspartyl-tRNA(Asn)/glutamyl-tRNA(Gln) amidotransferase subunit C: gatC (KRR40_01820).
Glutaminyl-tRNA => L-Glutamyl-tRNA(Gln). Glutaminyl-tRNA + L-Glutamate + Orthophosphate + ADP <=> L-Glutamyl-tRNA(Gln) + L-Glutamine + ATP + H2O (R03905, EC 6.3.5.7). Catalysed by aspartyl-tRNA(Asn)/glutamyl-tRNA(Gln) amidotransferase subunit C: gatC.
L-Phenylalanine => L-Phenylalanyl-tRNA(Phe). ATP + L-Phenylalanine + tRNA(Phe) <=> AMP + Diphosphate + L-Phenylalanyl-tRNA(Phe) (R03660, EC 6.1.1.20). Catalysed by phenylalanyl-tRNA synthetase alpha chain: pheS (KRR40_18360).
L-Aspartate => L-Aspartyl-tRNA(Asp). tRNA(Asp) + L-Aspartate + ATP <=> L-Aspartyl-tRNA(Asp) + Diphosphate + AMP (R05577, EC 6.1.1.12). Catalysed by aspartyl-tRNA synthetase: aspS (KRR40_03515).

Other genes on the map
KRR40_26410: tRNA-Ile [K14227]
KRR40_03885: tRNA-Tyr [K14236]
